Carbon metabolism in Saccharomyces eubayanus (part 2 of 2)
Subsystem of ecModel_batch_curated (Yeast-Species-GEMs, ec_Saccharomyces_eubayanus_GEM), a genome-scale metabolic model of Saccharomyces eubayanus. It holds 242 reactions and 95 genes.

124. succinate dehydrogenase (ubiquinone-6) (No1)
   pmet_r_1021 [mitochondrion] + 1.6633e-06 prot_A0A0L8RDD6 [cytoplasm] + 1.6633e-06 prot_A0A0L8RE24 [cytoplasm] + 1.6633e-06 prot_A0A0L8RGK6 [cytoplasm] + 1.6633e-06 prot_A0A0L8RNK5 [cytoplasm] → fumarate [mitochondrion] + ubiquinol-6 [mitochondrion]
   Genes: A0A0L8RNK5_SACEU and A0A0L8RGK6_SACEU and A0A0L8RDD6_SACEU and A0A0L8RE24_SACEU

125. fumarase, EC 4.2.1.2
   fumarate + H2O → (S)-malate  (mitochondrion)
   Genes: A0A0L8R9F5_SACEU

126. malic enzyme (NAD), EC 1.1.1.38
   (S)-malate + NAD → carbon dioxide + NADH + pyruvate  (mitochondrion)
   Genes: A0A0L8RFZ1_SACEU

127. pyruvate dehydrogenase (No1)
   coenzyme A [mitochondrion] + NAD [mitochondrion] + pyruvate [mitochondrion] + 3.9739e-06 prot_A0A0L8RKX5 [cytoplasm] + 3.9739e-06 prot_A0A0L8RD00 [cytoplasm] + 3.9739e-06 prot_A0A0L8RMJ2 [cytoplasm] + 3.9739e-06 prot_A0A0L8RNA7 [cytoplasm] → acetyl-CoA [mitochondrion] + carbon dioxide [mitochondrion] + NADH [mitochondrion]
   Genes: A0A0L8RMJ2_SACEU and A0A0L8RNA7_SACEU and A0A0L8RKX5_SACEU and A0A0L8RD00_SACEU

128. acetyl-CoA C-acetyltransferase, EC 2.3.1.9
   2 acetyl-CoA → acetoacetyl-CoA + coenzyme A  (mitochondrion)
   Genes: A0A0L8RA19_SACEU

129. acetyl-CoA C-acetyltransferase (reversible), EC 2.3.1.9
   acetoacetyl-CoA + coenzyme A → 2 acetyl-CoA  (mitochondrion)
   Genes: A0A0L8RA19_SACEU

130. citrate synthase, EC 2.3.3.1
   acetyl-CoA + H2O + oxaloacetate → citrate + coenzyme A + H+  (mitochondrion)
   Genes: A0A0L8RMK6_SACEU or A0A0L8RAV3_SACEU or A0A0L8RMK6_SACEU

131. citrate to cis-aconitate(3-) (arm)
   citrate → pmet_r_0302  (mitochondrion)
   Genes: A0A0L8REX6_SACEU or A0A0L8RGC2_SACEU

132. citrate to cis-aconitate(3-) (No1)
   1.382e-10 prot_A0A0L8REX6 [cytoplasm] + pmet_r_0302 [mitochondrion] → cis-aconitate [mitochondrion] + H2O [mitochondrion]
   Genes: A0A0L8REX6_SACEU

133. cis-aconitate(3-) to isocitrate (arm)
   cis-aconitate + H2O → pmet_r_0280  (mitochondrion)
   Genes: A0A0L8REX6_SACEU or A0A0L8RGC2_SACEU

134. cis-aconitate(3-) to isocitrate (No1)
   pmet_r_0280 [mitochondrion] + 1.382e-10 prot_A0A0L8REX6 [cytoplasm] → isocitrate [mitochondrion]
   Genes: A0A0L8REX6_SACEU

135. isocitrate dehydrogenase (NAD+), EC 1.1.1.41
   isocitrate + NAD → 2-oxoglutarate + carbon dioxide + NADH  (mitochondrion)
   Genes: A0A0L8RCD1_SACEU and A0A0L8RB32_SACEU

136. isocitrate dehydrogenase (arm)
   isocitrate + NADP(+) → pmet_r_2131  (mitochondrion)
   Genes: A0A0L8RER2_SACEU or A0A0L8RD82_SACEU or A0A0L8RMC1_SACEU

137. isocitrate dehydrogenase (No1)
   4.7646e-06 prot_A0A0L8RER2 [cytoplasm] + pmet_r_2131 [mitochondrion] → 2-oxoglutarate [mitochondrion] + carbon dioxide [mitochondrion] + NADPH [mitochondrion]
   Genes: A0A0L8RER2_SACEU

138. isocitrate dehydrogenase (No2)
   4.7646e-06 prot_A0A0L8RD82 [cytoplasm] + pmet_r_2131 [mitochondrion] → 2-oxoglutarate [mitochondrion] + carbon dioxide [mitochondrion] + NADPH [mitochondrion]
   Genes: A0A0L8RD82_SACEU

139. isocitrate dehydrogenase (No3)
   4.7646e-06 prot_A0A0L8RMC1 [cytoplasm] + pmet_r_2131 [mitochondrion] → 2-oxoglutarate [mitochondrion] + carbon dioxide [mitochondrion] + NADPH [mitochondrion]
   Genes: A0A0L8RMC1_SACEU

140. cis-aconitate(3-) to isocitrate (reversible) (arm)
   isocitrate → pmet_r_0280_REV  (mitochondrion)
   Genes: A0A0L8REX6_SACEU or A0A0L8RGC2_SACEU

141. cis-aconitate(3-) to isocitrate (reversible) (No1)
   1.382e-10 prot_A0A0L8REX6 [cytoplasm] + pmet_r_0280_REV [mitochondrion] → cis-aconitate [mitochondrion] + H2O [mitochondrion]
   Genes: A0A0L8REX6_SACEU

142. citrate to cis-aconitate(3-) (reversible) (arm)
   cis-aconitate + H2O → pmet_r_0302_REV  (mitochondrion)
   Genes: A0A0L8REX6_SACEU or A0A0L8RGC2_SACEU

143. citrate to cis-aconitate(3-) (reversible) (No1)
   1.382e-10 prot_A0A0L8REX6 [cytoplasm] + pmet_r_0302_REV [mitochondrion] → citrate [mitochondrion]
   Genes: A0A0L8REX6_SACEU

144. citrate to cis-aconitate(3-) (reversible) (No2)
   1.382e-10 prot_A0A0L8RGC2 [cytoplasm] + pmet_r_0302_REV [mitochondrion] → citrate [mitochondrion]
   Genes: A0A0L8RGC2_SACEU

145. cis-aconitate(3-) to isocitrate (reversible) (No2)
   1.382e-10 prot_A0A0L8RGC2 [cytoplasm] + pmet_r_0280_REV [mitochondrion] → cis-aconitate [mitochondrion] + H2O [mitochondrion]
   Genes: A0A0L8RGC2_SACEU

146. cis-aconitate(3-) to isocitrate (No2)
   pmet_r_0280 [mitochondrion] + 1.382e-10 prot_A0A0L8RGC2 [cytoplasm] → isocitrate [mitochondrion]
   Genes: A0A0L8RGC2_SACEU

147. citrate to cis-aconitate(3-) (No2)
   1.382e-10 prot_A0A0L8RGC2 [cytoplasm] + pmet_r_0302 [mitochondrion] → cis-aconitate [mitochondrion] + H2O [mitochondrion]
   Genes: A0A0L8RGC2_SACEU

148. malic enzyme (NADP), EC 1.1.1.38
   (S)-malate + NADP(+) → carbon dioxide + NADPH + pyruvate  (mitochondrion)
   Genes: A0A0L8RFZ1_SACEU

149. fumarase (reversible), EC 4.2.1.2
   (S)-malate → fumarate + H2O  (mitochondrion)
   Genes: A0A0L8R9F5_SACEU

150. succinate dehydrogenase (ubiquinone-6) (reversible) (arm)
   fumarate + ubiquinol-6 → pmet_r_1021_REV  (mitochondrion)
   Genes: (A0A0L8RNK5_SACEU and A0A0L8RGK6_SACEU and A0A0L8RDD6_SACEU and A0A0L8RE24_SACEU) or (A0A0L8RNK5_SACEU and A0A0L8RGK6_SACEU and A0A0L8RFI9_SACEU and A0A0L8RE24_SACEU) or (A0A0L8RNK5_SACEU and A0A0L8RGK6_SACEU and A0A0L8RDD6_SACEU and A0A0L8RE24_SACEU) or (A0A0L8RNK5_SACEU and A0A0L8RGK6_SACEU and A0A0L8RFI9_SACEU and A0A0L8RE24_SACEU) or (A0A0L8REJ8_SACEU and A0A0L8RGK6_SACEU and A0A0L8RDD6_SACEU and A0A0L8RE24_SACEU) or (A0A0L8REJ8_SACEU and A0A0L8RGK6_SACEU and A0A0L8RFI9_SACEU and A0A0L8RE24_SACEU) or (A0A0L8REJ8_SACEU and A0A0L8RGK6_SACEU and A0A0L8RDD6_SACEU and A0A0L8RE24_SACEU) or (A0A0L8REJ8_SACEU and A0A0L8RGK6_SACEU and A0A0L8RFI9_SACEU and A0A0L8RE24_SACEU)

151. succinate dehydrogenase (ubiquinone-6) (reversible) (No1)
   4.6296e-06 prot_A0A0L8RDD6 [cytoplasm] + 4.6296e-06 prot_A0A0L8RE24 [cytoplasm] + 4.6296e-06 prot_A0A0L8RGK6 [cytoplasm] + 4.6296e-06 prot_A0A0L8RNK5 [cytoplasm] + pmet_r_1021_REV [mitochondrion] → succinate [mitochondrion] + ubiquinone-6 [mitochondrion]
   Genes: A0A0L8RNK5_SACEU and A0A0L8RGK6_SACEU and A0A0L8RDD6_SACEU and A0A0L8RE24_SACEU

152. succinate dehydrogenase (ubiquinone-6) (reversible) (No2)
   4.6296e-06 prot_A0A0L8RE24 [cytoplasm] + 4.6296e-06 prot_A0A0L8RGK6 [cytoplasm] + 4.6296e-06 prot_A0A0L8RNK5 [cytoplasm] + 4.6296e-06 prot_A0A0L8RFI9 [cytoplasm] + pmet_r_1021_REV [mitochondrion] → succinate [mitochondrion] + ubiquinone-6 [mitochondrion]
   Genes: A0A0L8RNK5_SACEU and A0A0L8RGK6_SACEU and A0A0L8RFI9_SACEU and A0A0L8RE24_SACEU

153. succinate dehydrogenase (ubiquinone-6) (reversible) (No3)
   4.6296e-06 prot_A0A0L8RDD6 [cytoplasm] + 4.6296e-06 prot_A0A0L8RE24 [cytoplasm] + 4.6296e-06 prot_A0A0L8RGK6 [cytoplasm] + 4.6296e-06 prot_A0A0L8REJ8 [cytoplasm] + pmet_r_1021_REV [mitochondrion] → succinate [mitochondrion] + ubiquinone-6 [mitochondrion]
   Genes: A0A0L8RNK5_SACEU and A0A0L8RGK6_SACEU and A0A0L8RDD6_SACEU and A0A0L8RE24_SACEU

154. succinate dehydrogenase (ubiquinone-6) (reversible) (No4)
   4.6296e-06 prot_A0A0L8RE24 [cytoplasm] + 4.6296e-06 prot_A0A0L8RGK6 [cytoplasm] + 4.6296e-06 prot_A0A0L8RFI9 [cytoplasm] + 4.6296e-06 prot_A0A0L8REJ8 [cytoplasm] + pmet_r_1021_REV [mitochondrion] → succinate [mitochondrion] + ubiquinone-6 [mitochondrion]
   Genes: A0A0L8RNK5_SACEU and A0A0L8RGK6_SACEU and A0A0L8RFI9_SACEU and A0A0L8RE24_SACEU

155. malate dehydrogenase (No1)
   (S)-malate [mitochondrion] + NAD [mitochondrion] + 1.5432e-05 prot_A0A0L8RFN6 [cytoplasm] → H+ [mitochondrion] + NADH [mitochondrion] + oxaloacetate [mitochondrion]
   Genes: A0A0L8RFN6_SACEU

156. 2-methylcitrate synthase, EC 2.3.3.1
   H2O + oxaloacetate + propionyl-CoA → 2-methylcitrate + coenzyme A + H+  (mitochondrion)
   Genes: A0A0L8RAV3_SACEU

157. malate dehydrogenase (reversible) (No1)
   H+ [mitochondrion] + NADH [mitochondrion] + oxaloacetate [mitochondrion] + 6.101e-08 prot_A0A0L8RFN6 [cytoplasm] → (S)-malate [mitochondrion] + NAD [mitochondrion]
   Genes: A0A0L8RFN6_SACEU

158. succinate dehydrogenase (ubiquinone-6) (No2)
   pmet_r_1021 [mitochondrion] + 1.6633e-06 prot_A0A0L8RE24 [cytoplasm] + 1.6633e-06 prot_A0A0L8RGK6 [cytoplasm] + 1.6633e-06 prot_A0A0L8RNK5 [cytoplasm] + 1.6633e-06 prot_A0A0L8RFI9 [cytoplasm] → fumarate [mitochondrion] + ubiquinol-6 [mitochondrion]
   Genes: A0A0L8RNK5_SACEU and A0A0L8RGK6_SACEU and A0A0L8RFI9_SACEU and A0A0L8RE24_SACEU

159. succinate dehydrogenase (ubiquinone-6) (No3)
   pmet_r_1021 [mitochondrion] + 1.6633e-06 prot_A0A0L8RDD6 [cytoplasm] + 1.6633e-06 prot_A0A0L8RE24 [cytoplasm] + 1.6633e-06 prot_A0A0L8RGK6 [cytoplasm] + 1.6633e-06 prot_A0A0L8REJ8 [cytoplasm] → fumarate [mitochondrion] + ubiquinol-6 [mitochondrion]
   Genes: A0A0L8RNK5_SACEU and A0A0L8RGK6_SACEU and A0A0L8RDD6_SACEU and A0A0L8RE24_SACEU

160. succinate dehydrogenase (ubiquinone-6) (No4)
   pmet_r_1021 [mitochondrion] + 1.6633e-06 prot_A0A0L8RE24 [cytoplasm] + 1.6633e-06 prot_A0A0L8RGK6 [cytoplasm] + 1.6633e-06 prot_A0A0L8RFI9 [cytoplasm] + 1.6633e-06 prot_A0A0L8REJ8 [cytoplasm] → fumarate [mitochondrion] + ubiquinol-6 [mitochondrion]
   Genes: A0A0L8RNK5_SACEU and A0A0L8RGK6_SACEU and A0A0L8RFI9_SACEU and A0A0L8RE24_SACEU

161. O-acetylhomoserine (thiol)-lyase, EC 2.5.1.47, 2.5.1.49
   methanethiol + O-acetyl-L-homoserine → acetate + H+ + L-methionine  (cytoplasm)
   Genes: A0A0L8REW1_SACEU

162. O-acetylhomoserine (thiol)-lyase, EC 2.5.1.47, 2.5.1.49
   hydrogen sulfide + O-acetyl-L-homoserine → acetate + H+ + L-homocysteine  (cytoplasm)
   Genes: A0A0L8REW1_SACEU

163. acetyl-CoA synthetase (arm)
   acetate + ATP + coenzyme A → pmet_r_0113  (mitochondrion)
   Genes: A0A0L8RQA0_SACEU or A0A0L8RF76_SACEU

164. acetyl-CoA synthetase (No1)
   4.1708e-06 prot_A0A0L8RQA0 [cytoplasm] + pmet_r_0113 [mitochondrion] → acetyl-CoA [mitochondrion] + AMP [mitochondrion] + diphosphate [mitochondrion]
   Genes: A0A0L8RQA0_SACEU

165. acetyl-CoA synthetase (No2)
   4.1708e-06 prot_A0A0L8RF76 [cytoplasm] + pmet_r_0113 [mitochondrion] → acetyl-CoA [mitochondrion] + AMP [mitochondrion] + diphosphate [mitochondrion]
   Genes: A0A0L8RF76_SACEU

166. acetyl-CoA synthetase nuclear (arm)
   acetate + ATP + coenzyme A → pmet_r_0114  (nucleus)
   Genes: A0A0L8RQA0_SACEU or A0A0L8RF76_SACEU

167. acetyl-CoA synthetase nuclear (No1)
   4.1708e-06 prot_A0A0L8RQA0 [cytoplasm] + pmet_r_0114 [nucleus] → acetyl-CoA [nucleus] + AMP [nucleus] + diphosphate [nucleus]
   Genes: A0A0L8RQA0_SACEU

168. acetyl-CoA synthetase nuclear (No2)
   4.1708e-06 prot_A0A0L8RF76 [cytoplasm] + pmet_r_0114 [nucleus] → acetyl-CoA [nucleus] + AMP [nucleus] + diphosphate [nucleus]
   Genes: A0A0L8RF76_SACEU

169. aldehyde dehydrogenase (2-methylbutanol, NAD) (arm)
   2-methylbutanal + H+ + NADH → pmet_r_0166  (cytoplasm)
   Genes: A0A0L8RHR5_SACEU or A0A0L8RL32_SACEU or A0A0L8RHR5_SACEU or A0A0L8RMS4_SACEU or A0A0L8RDA2_SACEU

170. aldehyde dehydrogenase (2-methylbutanol, NAD) (No1)
   pmet_r_0166 + 8.0515e-06 prot_A0A0L8RHR5 → 2-methylbutanol + NAD  (cytoplasm)
   Genes: A0A0L8RHR5_SACEU

171. aldehyde dehydrogenase (2-methylbutanol, NAD) (No2)
   pmet_r_0166 + 8.0515e-06 prot_A0A0L8RL32 → 2-methylbutanol + NAD  (cytoplasm)
   Genes: A0A0L8RL32_SACEU

172. aldehyde dehydrogenase (2-methylbutanol, NAD) (No3)
   pmet_r_0166 + 8.0515e-06 prot_A0A0L8RMS4 → 2-methylbutanol + NAD  (cytoplasm)
   Genes: A0A0L8RHR5_SACEU

173. aldehyde dehydrogenase (2-methylbutanol, NAD) (No4)
   pmet_r_0166 + 8.0515e-06 prot_A0A0L8RDA2 → 2-methylbutanol + NAD  (cytoplasm)
   Genes: A0A0L8RMS4_SACEU

174. aldehyde dehydrogenase (2-phenylethanol, NAD) (arm)
   H+ + NADH + phenylacetaldehyde → pmet_r_0169  (cytoplasm)
   Genes: A0A0L8RHR5_SACEU or A0A0L8RL32_SACEU or A0A0L8RHR5_SACEU or A0A0L8RMS4_SACEU or A0A0L8RDA2_SACEU

175. aldehyde dehydrogenase (2-phenylethanol, NAD) (No1)
   8.0515e-06 prot_A0A0L8RHR5 + pmet_r_0169 → 2-phenylethanol + NAD  (cytoplasm)
   Genes: A0A0L8RHR5_SACEU

176. aldehyde dehydrogenase (2-phenylethanol, NAD) (No2)
   8.0515e-06 prot_A0A0L8RL32 + pmet_r_0169 → 2-phenylethanol + NAD  (cytoplasm)
   Genes: A0A0L8RL32_SACEU

177. aldehyde dehydrogenase (2-phenylethanol, NAD) (No3)
   8.0515e-06 prot_A0A0L8RMS4 + pmet_r_0169 → 2-phenylethanol + NAD  (cytoplasm)
   Genes: A0A0L8RHR5_SACEU

178. aldehyde dehydrogenase (2-phenylethanol, NAD) (No4)
   8.0515e-06 prot_A0A0L8RDA2 + pmet_r_0169 → 2-phenylethanol + NAD  (cytoplasm)
   Genes: A0A0L8RMS4_SACEU

179. aldehyde dehydrogenase (isoamyl alcohol, NAD) (arm)
   3-methylbutanal + H+ + NADH → pmet_r_0179  (cytoplasm)
   Genes: A0A0L8RHR5_SACEU or A0A0L8RL32_SACEU or A0A0L8RHR5_SACEU or A0A0L8RMS4_SACEU or A0A0L8RDA2_SACEU

180. aldehyde dehydrogenase (isoamyl alcohol, NAD) (No1)
   8.0515e-06 prot_A0A0L8RHR5 + pmet_r_0179 → isoamylol + NAD  (cytoplasm)
   Genes: A0A0L8RHR5_SACEU

181. aldehyde dehydrogenase (isoamyl alcohol, NAD) (No2)
   8.0515e-06 prot_A0A0L8RL32 + pmet_r_0179 → isoamylol + NAD  (cytoplasm)
   Genes: A0A0L8RL32_SACEU

182. aldehyde dehydrogenase (isoamyl alcohol, NAD) (No3)
   8.0515e-06 prot_A0A0L8RMS4 + pmet_r_0179 → isoamylol + NAD  (cytoplasm)
   Genes: A0A0L8RHR5_SACEU

183. aldehyde dehydrogenase (isoamyl alcohol, NAD) (No4)
   8.0515e-06 prot_A0A0L8RDA2 + pmet_r_0179 → isoamylol + NAD  (cytoplasm)
   Genes: A0A0L8RMS4_SACEU

184. aldehyde dehydrogenase (isobutyl alcohol, NAD) (arm)
   H+ + isobutyraldehyde + NADH → pmet_r_0182  (cytoplasm)
   Genes: A0A0L8RHR5_SACEU or A0A0L8RL32_SACEU or A0A0L8RHR5_SACEU or A0A0L8RMS4_SACEU or A0A0L8RDA2_SACEU

185. aldehyde dehydrogenase (isobutyl alcohol, NAD) (No1)
   8.0515e-06 prot_A0A0L8RHR5 + pmet_r_0182 → isobutanol + NAD  (cytoplasm)
   Genes: A0A0L8RHR5_SACEU

186. aldehyde dehydrogenase (isobutyl alcohol, NAD) (No2)
   8.0515e-06 prot_A0A0L8RL32 + pmet_r_0182 → isobutanol + NAD  (cytoplasm)
   Genes: A0A0L8RL32_SACEU

187. aldehyde dehydrogenase (isobutyl alcohol, NAD) (No3)
   8.0515e-06 prot_A0A0L8RMS4 + pmet_r_0182 → isobutanol + NAD  (cytoplasm)
   Genes: A0A0L8RHR5_SACEU

188. aldehyde dehydrogenase (isobutyl alcohol, NAD) (No4)
   8.0515e-06 prot_A0A0L8RDA2 + pmet_r_0182 → isobutanol + NAD  (cytoplasm)
   Genes: A0A0L8RMS4_SACEU

189. aldehyde dehydrogenase (tryptophol, NAD) (arm)
   H+ + indol-3-ylacetaldehyde + NADH → pmet_r_0186  (cytoplasm)
   Genes: A0A0L8RHR5_SACEU or A0A0L8RL32_SACEU or A0A0L8RHR5_SACEU or A0A0L8RMS4_SACEU or A0A0L8RDA2_SACEU

190. aldehyde dehydrogenase (tryptophol, NAD) (No1)
   8.0515e-06 prot_A0A0L8RHR5 + pmet_r_0186 → NAD + tryptophol  (cytoplasm)
   Genes: A0A0L8RHR5_SACEU

191. aldehyde dehydrogenase (tryptophol, NAD) (No2)
   8.0515e-06 prot_A0A0L8RL32 + pmet_r_0186 → NAD + tryptophol  (cytoplasm)
   Genes: A0A0L8RL32_SACEU

192. aldehyde dehydrogenase (tryptophol, NAD) (No3)
   8.0515e-06 prot_A0A0L8RMS4 + pmet_r_0186 → NAD + tryptophol  (cytoplasm)
   Genes: A0A0L8RHR5_SACEU

193. aldehyde dehydrogenase (tryptophol, NAD) (No4)
   8.0515e-06 prot_A0A0L8RDA2 + pmet_r_0186 → NAD + tryptophol  (cytoplasm)
   Genes: A0A0L8RMS4_SACEU

194. catalase (No1)
   2 hydrogen peroxide + 2.2222e-09 prot_A0A0L8RK92 → 2 H2O + oxygen  (cytoplasm)
   Genes: A0A0L8RK92_SACEU

195. catalase (No1)
   2 hydrogen peroxide [peroxisome] + 2.2222e-09 prot_A0A0L8RPJ1 [cytoplasm] → 2 H2O [peroxisome] + oxygen [peroxisome]
   Genes: A0A0L8RPJ1_SACEU

196. formaldehyde dehydrogenase (No1)
   formaldehyde + glutathione + NAD + 3.1458e-06 prot_A0A0L8RL32 → H+ + NADH + S-formylglutathione  (cytoplasm)
   Genes: A0A0L8RL32_SACEU

197. formate dehydrogenase (No1)
   formate + NAD + 8.9606e-06 prot_A0A0L8RE00 → carbon dioxide + NADH  (cytoplasm)
   Genes: A0A0L8RE00_SACEU

198. hexokinase (D-fructose:ATP) (arm)
   ATP + D-fructose → pmet_r_0533  (cytoplasm)
   Genes: A0A0L8RIF7_SACEU or A0A0L8RF89_SACEU or A0A0L8RL34_SACEU

199. hexokinase (D-fructose:ATP) (No1)
   pmet_r_0533 + 4.9781e-06 prot_A0A0L8RIF7 → ADP + D-fructose 6-phosphate + H+  (cytoplasm)
   Genes: A0A0L8RIF7_SACEU

200. hexokinase (D-fructose:ATP) (No2)
   pmet_r_0533 + 4.9781e-06 prot_A0A0L8RF89 → ADP + D-fructose 6-phosphate + H+  (cytoplasm)
   Genes: A0A0L8RF89_SACEU

201. hexokinase (D-fructose:ATP) (No3)
   pmet_r_0533 + 4.9781e-06 prot_A0A0L8RL34 → ADP + D-fructose 6-phosphate + H+  (cytoplasm)
   Genes: A0A0L8RL34_SACEU

202. hexokinase (D-glucose:ATP) (arm)
   ATP + D-glucose → pmet_r_0534  (cytoplasm)
   Genes: A0A0L8RIF7_SACEU or A0A0L8RMG9_SACEU or A0A0L8RPT1_SACEU or A0A0L8RF89_SACEU or A0A0L8RL34_SACEU

203. hexokinase (D-glucose:ATP) (No1)
   4.9781e-06 prot_A0A0L8RIF7 + pmet_r_0534 → ADP + D-glucose 6-phosphate + H+  (cytoplasm)
   Genes: A0A0L8RIF7_SACEU

204. hexokinase (D-glucose:ATP) (No2)
   pmet_r_0534 + 4.9781e-06 prot_A0A0L8RMG9 → ADP + D-glucose 6-phosphate + H+  (cytoplasm)
   Genes: A0A0L8RMG9_SACEU

205. hexokinase (D-glucose:ATP) (No3)
   pmet_r_0534 + 4.9781e-06 prot_A0A0L8RPT1 → ADP + D-glucose 6-phosphate + H+  (cytoplasm)
   Genes: A0A0L8RPT1_SACEU

206. hexokinase (D-glucose:ATP) (No4)
   4.9781e-06 prot_A0A0L8RF89 + pmet_r_0534 → ADP + D-glucose 6-phosphate + H+  (cytoplasm)
   Genes: A0A0L8RF89_SACEU

207. hexokinase (D-glucose:ATP) (No5)
   4.9781e-06 prot_A0A0L8RL34 + pmet_r_0534 → ADP + D-glucose 6-phosphate + H+  (cytoplasm)
   Genes: A0A0L8RL34_SACEU

208. hexokinase (D-mannose:ATP) (arm)
   ATP + D-mannose → pmet_r_0535  (cytoplasm)
   Genes: A0A0L8RIF7_SACEU or A0A0L8RF89_SACEU or A0A0L8RL34_SACEU

209. hexokinase (D-mannose:ATP) (No1)
   4.9781e-06 prot_A0A0L8RIF7 + pmet_r_0535 → ADP + D-mannose 6-phosphate + H+  (cytoplasm)
   Genes: A0A0L8RIF7_SACEU

210. hexokinase (D-mannose:ATP) (No2)
   4.9781e-06 prot_A0A0L8RF89 + pmet_r_0535 → ADP + D-mannose 6-phosphate + H+  (cytoplasm)
   Genes: A0A0L8RF89_SACEU

211. hexokinase (D-mannose:ATP) (No3)
   4.9781e-06 prot_A0A0L8RL34 + pmet_r_0535 → ADP + D-mannose 6-phosphate + H+  (cytoplasm)
   Genes: A0A0L8RL34_SACEU

212. isocitrate dehydrogenase (NADP+), peroxisomal (arm)
   isocitrate + NADP(+) → pmet_r_0661  (peroxisome)
   Genes: A0A0L8RER2_SACEU or A0A0L8RD82_SACEU or A0A0L8RMC1_SACEU

213. isocitrate dehydrogenase (NADP+), peroxisomal (No1)
   4.7646e-06 prot_A0A0L8RER2 [cytoplasm] + pmet_r_0661 [peroxisome] → 2-oxoglutarate [peroxisome] + carbon dioxide [peroxisome] + NADPH [peroxisome]
   Genes: A0A0L8RER2_SACEU

214. aspartate transaminase (No1)
   2-oxoglutarate [peroxisome] + L-aspartate [peroxisome] + 8.6266e-07 prot_A0A0L8REV9 [cytoplasm] → L-glutamate [peroxisome] + oxaloacetate [peroxisome]
   Genes: A0A0L8REV9_SACEU

215. tyrosine transaminase (No1)
   3-(4-hydroxyphenyl)pyruvate [peroxisome] + L-glutamate [peroxisome] + 1.9841e-05 prot_A0A0L8REV9 [cytoplasm] → 2-oxoglutarate [peroxisome] + L-tyrosine [peroxisome]
   Genes: A0A0L8REV9_SACEU

216. L-erythro-4-hydroxyglutamate:2-oxoglutarate aminotransferase (No1)
   2-oxoglutarate [peroxisome] + erythro-4-hydroxy-L-glutamic acid [peroxisome] + 8.6266e-07 prot_A0A0L8REV9 [cytoplasm] → 4-hydroxy-2-oxoglutarate [peroxisome] + L-glutamate [peroxisome]
   Genes: A0A0L8REV9_SACEU

217. aspartate transaminase (reversible) (No1)
   L-glutamate [peroxisome] + oxaloacetate [peroxisome] + 4.8393e-07 prot_A0A0L8REV9 [cytoplasm] → 2-oxoglutarate [peroxisome] + L-aspartate [peroxisome]
   Genes: A0A0L8REV9_SACEU

218. citrate synthase, peroxisomal, EC 2.3.3.16
   acetyl-CoA + H2O + oxaloacetate → citrate + coenzyme A + H+  (peroxisome)
   Genes: A0A0L8RMK6_SACEU or A0A0L8RMK6_SACEU

219. malate dehydrogenase, peroxisomal (reversible) (No1)
   H+ [peroxisome] + NADH [peroxisome] + oxaloacetate [peroxisome] + 6.101e-08 prot_A0A0L8RMA9 [cytoplasm] → (S)-malate [peroxisome] + NAD [peroxisome]
   Genes: A0A0L8RMA9_SACEU

220. malate dehydrogenase, peroxisomal (No1)
   (S)-malate [peroxisome] + NAD [peroxisome] + 1.5432e-05 prot_A0A0L8RMA9 [cytoplasm] → H+ [peroxisome] + NADH [peroxisome] + oxaloacetate [peroxisome]
   Genes: A0A0L8RMA9_SACEU

221. isocitrate dehydrogenase (NADP+), peroxisomal (No2)
   4.7646e-06 prot_A0A0L8RD82 [cytoplasm] + pmet_r_0661 [peroxisome] → 2-oxoglutarate [peroxisome] + carbon dioxide [peroxisome] + NADPH [peroxisome]
   Genes: A0A0L8RD82_SACEU

222. isocitrate dehydrogenase (NADP+), peroxisomal (No3)
   4.7646e-06 prot_A0A0L8RMC1 [cytoplasm] + pmet_r_0661 [peroxisome] → 2-oxoglutarate [peroxisome] + carbon dioxide [peroxisome] + NADPH [peroxisome]
   Genes: A0A0L8RMC1_SACEU

223. malate synthase (arm)
   acetyl-CoA + glyoxylate + H2O → pmet_r_0717  (peroxisome)
   Genes: A0A0L8RHT4_SACEU or A0A0L8RHJ1_SACEU

224. malate synthase (No1)
   9.992e-06 prot_A0A0L8RHT4 [cytoplasm] + pmet_r_0717 [peroxisome] → (S)-malate [peroxisome] + coenzyme A [peroxisome] + H+ [peroxisome]
   Genes: A0A0L8RHT4_SACEU

225. malate synthase (No2)
   9.992e-06 prot_A0A0L8RHJ1 [cytoplasm] + pmet_r_0717 [peroxisome] → (S)-malate [peroxisome] + coenzyme A [peroxisome] + H+ [peroxisome]
   Genes: A0A0L8RHJ1_SACEU

226. tetrahydrofolate aminomethyltransferase (No1)
   5,10-methenyl-THF [mitochondrion] + H2O [mitochondrion] + 3.0899e-07 prot_A0A0L8RDK2 [cytoplasm] + 3.0899e-07 prot_A0A0L8RKX5 [cytoplasm] + 3.0899e-07 prot_A0A0L8RNY4 [cytoplasm] + 3.0899e-07 prot_A0A0L8RPE1 [cytoplasm] → 5-formyltetrahydrofolic acid [mitochondrion] + H+ [mitochondrion]
   Genes: A0A0L8RPE1_SACEU and A0A0L8RNY4_SACEU and A0A0L8RKX5_SACEU and A0A0L8RDK2_SACEU

227. alanine glyoxylate aminotransferase, EC 2.6.1.44
   glyoxylate + L-alanine → L-glycine + pyruvate  (cytoplasm)
   Genes: A0A0L8RKW9_SACEU

228. isocitrate lyase, EC 4.1.3.1, 4.1.3.30
   isocitrate → glyoxylate + succinate  (cytoplasm)
   Genes: A0A0L8RLI1_SACEU

229. citrate to cis-aconitate(3-), cytoplasmic (arm)
   citrate → pmet_r_0303  (cytoplasm)
   Genes: A0A0L8REX6_SACEU or A0A0L8RGC2_SACEU

230. citrate to cis-aconitate(3-), cytoplasmic (No1)
   1.382e-10 prot_A0A0L8REX6 + pmet_r_0303 → cis-aconitate + H2O  (cytoplasm)
   Genes: A0A0L8REX6_SACEU

231. cis-aconitate(3-) to isocitrate (arm)
   cis-aconitate + H2O → pmet_r_2305  (cytoplasm)
   Genes: A0A0L8REX6_SACEU or A0A0L8RGC2_SACEU

232. cis-aconitate(3-) to isocitrate (No1)
   1.382e-10 prot_A0A0L8REX6 + pmet_r_2305 → isocitrate  (cytoplasm)
   Genes: A0A0L8REX6_SACEU

233. cis-aconitate(3-) to isocitrate (reversible) (arm)
   isocitrate → pmet_r_2305_REV  (cytoplasm)
   Genes: A0A0L8REX6_SACEU or A0A0L8RGC2_SACEU

234. cis-aconitate(3-) to isocitrate (reversible) (No1)
   1.382e-10 prot_A0A0L8REX6 + pmet_r_2305_REV → cis-aconitate + H2O  (cytoplasm)
   Genes: A0A0L8REX6_SACEU

235. citrate to cis-aconitate(3-), cytoplasmic (reversible) (arm)
   cis-aconitate + H2O → pmet_r_0303_REV  (cytoplasm)
   Genes: A0A0L8REX6_SACEU or A0A0L8RGC2_SACEU

236. citrate to cis-aconitate(3-), cytoplasmic (reversible) (No1)
   1.382e-10 prot_A0A0L8REX6 + pmet_r_0303_REV → citrate  (cytoplasm)
   Genes: A0A0L8REX6_SACEU

237. citrate to cis-aconitate(3-), cytoplasmic (reversible) (No2)
   1.382e-10 prot_A0A0L8RGC2 + pmet_r_0303_REV → citrate  (cytoplasm)
   Genes: A0A0L8RGC2_SACEU

238. cis-aconitate(3-) to isocitrate (reversible) (No2)
   1.382e-10 prot_A0A0L8RGC2 + pmet_r_2305_REV → cis-aconitate + H2O  (cytoplasm)
   Genes: A0A0L8RGC2_SACEU

239. cis-aconitate(3-) to isocitrate (No2)
   1.382e-10 prot_A0A0L8RGC2 + pmet_r_2305 → isocitrate  (cytoplasm)
   Genes: A0A0L8RGC2_SACEU

240. citrate to cis-aconitate(3-), cytoplasmic (No2)
   1.382e-10 prot_A0A0L8RGC2 + pmet_r_0303 → cis-aconitate + H2O  (cytoplasm)
   Genes: A0A0L8RGC2_SACEU

241. itaconate-CoA ligase (ADP-forming) (No1)
   ATP [mitochondrion] + coenzyme A [mitochondrion] + itaconate [mitochondrion] + 4.7241e-06 prot_A0A0L8RB35 [cytoplasm] + 4.7241e-06 prot_A0A0L8RJX1 [cytoplasm] → ADP [mitochondrion] + itaconyl-CoA [mitochondrion] + phosphate [mitochondrion]
   Genes: A0A0L8RJX1_SACEU and A0A0L8RB35_SACEU

242. itaconate-CoA ligase (ADP-forming) (reversible) (No1)
   ADP [mitochondrion] + itaconyl-CoA [mitochondrion] + phosphate [mitochondrion] + 1.2626e-05 prot_A0A0L8RB35 [cytoplasm] + 1.2626e-05 prot_A0A0L8RJX1 [cytoplasm] → ATP [mitochondrion] + coenzyme A [mitochondrion] + itaconate [mitochondrion]
   Genes: A0A0L8RJX1_SACEU and A0A0L8RB35_SACEU